Organism: Physcomitrium patens
Source: MapMan bin assignment (MapMan 3, cosmoss V1.6)

Genes assigned to this bin (9):
Pp1s121_22V6.1, Pp1s129_127V6.1, Pp1s167_109V6.1, Pp1s180_152V6.1, Pp1s3_298V6.1, Pp1s433_34V6.1, Pp1s4_409V6.1, Pp1s88_141V6.1, Pp1s8_71V6.1

MapMan bin: lipid metabolism > FA synthesis and FA elongation > ACP thioesterase
Identifier: 11.1.7
Parent bin: lipid metabolism > FA synthesis and FA elongation
